Glycolysis / Gluconeogenesis in unclassified Ruminococcaceae (metagenomic species pangenome msp_0462)
Subsystem of Gut microbiome atlas model msp_0462, a genome-scale metabolic model of unclassified Ruminococcaceae (metagenomic species pangenome msp_0462). It holds 19 reactions.
The model file names no subsystems; reactions are grouped by the subsystem or pathway that their identifiers have in BiGG, VMH, KEGG or MetaCyc, so a group may be only a fragment of its pathway.

- ATP + CoA + Acetate + H+ -> PPi + AMP + Acetyl-CoA in the cytosol. Acetate:CoA ligase (AMP-forming) (EC 6.2.1.1), no gene assigned.
- Acetyl-CoA + Dihydrolipoamide <-> CoA + S-Acetyldihydrolipoamide in the cytosol. acetyl-CoA:enzyme N6-(dihydrolipoyl)lysine S-acetyltransferase (EC 2.3.1.12), no gene assigned.
- Oxaloacetate + GTP + H+ -> CO2 + GDP + Phosphoenolpyruvate in the cytosol. GTP:oxaloacetate carboxy-lyase (transphosphorylating) (EC 4.1.1.32), no gene assigned.
- ADP + Phosphoenolpyruvate -> ATP + Pyruvate in the cytosol. ATP:pyruvate O2-phosphotransferase (EC 2.7.1.40), no gene assigned.
- CoA + Pyruvate + 2 Oxidizedferredoxin -> CO2 + Acetyl-CoA + 2 H+ + 2 Reducedferredoxin in the cytosol. pyruvate:ferredoxin 2-oxidoreductase (CoA-acetylating) (EC 1.2.7.1), no gene assigned.
- 2-Phospho-D-glycerate <-> H2O + Phosphoenolpyruvate in the cytosol. 2-Phospho-D-glycerate hydro-lyase (EC 4.2.1.11), no gene assigned.
- Oxaloacetate + H+ + ITP -> CO2 + Phosphoenolpyruvate + IDP in the cytosol. ITP:oxaloacetate carboxy-lyase (transphosphorylating) (EC 4.1.1.32), no gene assigned.
- NADP + Ethanol <-> NADPH + H+ + Acetaldehyde in the cytosol. Ethanol:NADP+ oxidoreductase (EC 1.1.1.2, 1.1.1.71), no gene assigned.
- NAD + Ethanol <-> NADH + H+ + Acetaldehyde in the cytosol. Ethanol:NAD+ oxidoreductase (EC 1.1.1.1, 1.1.1.71), no gene assigned.
- Glucose-1-phosphate <-> D-glucose-6-phosphate in the cytosol. alpha-D-Glucose 1-phosphate 1,6-phosphomutase (EC 5.4.2.2, 5.4.2.5), no gene assigned.
- D-glucose-6-phosphate <-> beta-D-Glucose 6-phosphate in the cytosol. alpha-D-Glucose 6-phosphate ketol-isomerase (EC 5.1.3.15, 5.3.1.9), no gene assigned.
- beta-D-Glucose 6-phosphate <-> D-fructose-6-phosphate in the cytosol. beta-D-Glucose 6-phosphate ketol-isomerase (EC 5.3.1.9), no gene assigned.
- Glyceraldehyde3-phosphate <-> Glycerone-phosphate in the cytosol. D-Glyceraldehyde-3-phosphate ketol-isomerase (EC 5.3.1.1), no gene assigned.
- NAD + Phosphate + Glyceraldehyde3-phosphate <-> NADH + 1,3-Bisphospho-D-glycerate in the cytosol. D-Glyceraldehyde-3-phosphate:NAD+ oxidoreductase(phosphorylating) (EC 1.2.1.12, 1.2.1.13, 1.2.1.59), no gene assigned.
- ADP + 1,3-Bisphospho-D-glycerate -> ATP + H+ + 3-Phosphoglycerate in the cytosol. ATP:3-phospho-D-glycerate 1-phosphotransferase (EC 2.7.2.3), no gene assigned.
- 2-Phospho-D-glycerate <-> 3-Phosphoglycerate in the cytosol. 2-Phospho-D-glycerate 2,3-phosphomutase (EC 5.4.2.1, 5.4.2.4), no gene assigned.
- D-Glucose <-> beta-D-Glucose in the cytosol. alpha-D-Glucose 1-epimerase (EC 5.1.3.3), no gene assigned.
- ATP + beta-D-Glucose -> ADP + beta-D-Glucose 6-phosphate in the cytosol. ATP:D-glucose 6-phosphotransferase (EC 2.7.1.1, 2.7.1.2), no gene assigned.
- D-Glucose + H+ + Protein N-pros-phosphohistidine -> D-glucose-6-phosphate + Protein histidine in the cytosol. Protein-N(pai)-phosphohistidine:sugar N(pai)-phosphotransferase (EC 2.7.1.69), no gene assigned.